Organism: Alteromonas pelagimontana. Proteins placed by automatic annotation (unreviewed entries).

Sub-pathway: 7,8-dihydroneopterin triphosphate from GTP
Step 1 of 1: GTP cyclohydrolase I (EC 3.5.4.16). Genes: folE (CA267_011730, A0A6M4ME72)
  GTP + H2O = 7,8-dihydroneopterin 3'-triphosphate + formate + H(+) [RHEA:17473]

Pathway: 7,8-dihydroneopterin triphosphate biosynthesis (cofactor biosynthesis) in Alteromonas pelagimontana.
